Organism: Cryptosporidium parvum Iowa II. Proteins placed by automatic annotation (unreviewed entries).

Sub-pathway: alpha-D-mannose 1-phosphate from D-fructose 6-phosphate
Step 1 of 2: mannose-6-phosphate isomerase (EC 5.3.1.8). Genes: cgd8_1920 (Q5CW23)
  D-mannose 6-phosphate = D-fructose 6-phosphate [RHEA:12356]
Step 2 of 2: phosphomannomutase (EC 5.4.2.8). Genes: cgd4_960 (Q5CQF1)
  alpha-D-mannose 1-phosphate = D-mannose 6-phosphate [RHEA:11140]

Not placed at a step:
Other members. Genes: cgd2_1770 (Q5CTS3)

Pathway: GDP-alpha-D-mannose biosynthesis (nucleotide-sugar biosynthesis) in Cryptosporidium parvum Iowa II.
